DIMBOA-glucoside degradation

Organism: Brachypodium distachyon
Source: BrachyCyc Gramene table (computationally predicted pathway/genome database)

Identifier: PWY-4441
Pathway class: Metabolite Activation
Evidence in the reference record: computational

Summary (from the reference record of this pathway):
Cyclic hydroxamic acids and particularly their aglycone forms have been reported to be involved in the defense of plants against a wide range of pathogens and insects. The aglycone forms are autotoxic and are generally found stored in plants in their 2-O-β-D-glucoside form. The toxic aglycone is enzymatically released by the action of β-glucosidases (the origin of which can be from the compromised plant or the pathogen itself).

Steps:
1. DIMBOA-β-D-glucoside + H2O => H+ + DIMBOA + β-D-glucopyranose (EC 3.2.1; RXN-7082)
   enzyme: hydrolase activity, hydrolyzing O-glycosyl compounds, encoded by BRADI5G13270, BRADI1G10890, BRADI3G40007, BRADI1G10930, BRADI5G13260, BRADI1G10917, BRADI2G23720, BRADI1G42690, BRADI3G39997
   enzyme: hydrolase activity, acting on glycosyl bonds, encoded by BRADI4G09920

Genes (10): BRADI5G13270, BRADI1G10890, BRADI4G09920, BRADI3G40007, BRADI1G10930, BRADI5G13260, BRADI1G10917, BRADI2G23720, BRADI1G42690, BRADI3G39997
